UDP-N-acetyl-alpha-D-glucosamine biosynthesis in Cycloclasticus zancles 78-ME

Class: Nucleotide-sugar biosynthesis. Proteins placed by automatic annotation (unreviewed entries).

Sub-pathway: UDP-N-acetyl-alpha-D-glucosamine from N-acetyl-alpha-D-glucosamine 1-phosphate
Step 1 of 1: UDP-N-acetylglucosamine diphosphorylase (EC 2.7.7.23); glucosamine-1-phosphate N-acetyltransferase (EC 2.3.1.157). Genes: glmU (CYCME_2520, S5U024)
  N-acetyl-alpha-D-glucosamine 1-phosphate + UTP + H(+) = UDP-N-acetyl-alpha-D-glucosamine + diphosphate [RHEA:13509]
  alpha-D-glucosamine 1-phosphate + acetyl-CoA = N-acetyl-alpha-D-glucosamine 1-phosphate + CoA + H(+) [RHEA:13725]
